Nucleotides and nucleic acids in Prosthecochloris aestuarii DSM 271
Subsystem of EMBL GEMs Prosthecochloris aestuarii DSM 271, a genome-scale metabolic model of Prosthecochloris aestuarii DSM 271. It holds 3 reactions and 4 genes.
The model file names no subsystems; reactions are grouped by the subsystem or pathway that their identifiers have in BiGG, VMH, KEGG or MetaCyc, so a group may be only a fragment of its pathway.

1. Deoxycytidine kinase (ADADir), EC 2.7.1.145, 2.7.1.213, 2.7.1.74
   ATP + Deoxycytidine => ADP + DCMP + H+  (cytosol)

2. Phosphoribosylformylglycinamidine synthase (PRFGS_1), EC 6.3.5.3
   ATP + N2-Formyl-N1-(5-phospho-D-ribosyl)glycinamide + L-Glutamine + H2O => ADP + 2-(Formamido)-N1-(5-phospho-D-ribosyl)acetamidine + L-Glutamate + 2 H+ + Phosphate  (cytosol)
   Genes: WP_012505572.1 and WP_012506026.1 and WP_041702292.1

3. Phosphoribosylaminoimidazole synthetase (PRAIS_1), EC 6.3.3.1
   ATP + 2-(Formamido)-N1-(5-phospho-D-ribosyl)acetamidine => ADP + 5-amino-1-(5-phospho-D-ribosyl)imidazole + H+ + Phosphate  (cytosol)
   Genes: WP_012506709.1